Organism: Kordiimonas lacus. Proteins placed by automatic annotation (unreviewed entries).

Other members. Genes: acpP (SAMN04488071_1242, A0A1G6WYJ0)

Pathway: KDO(2)-lipid A biosynthesis (glycolipid biosynthesis) in Kordiimonas lacus.
